# Limosilactobacillus fermentum SPCL75-1

Carbohydrate-active enzymes of this genome, by CAZy family (locus or protein name [GenBank protein]).
Taxonomy ID: 1613
Lineage: cellular organisms; Bacteria; Bacillati; Bacillota; Bacilli; Lactobacillales; Lactobacillaceae; Limosilactobacillus
Glycoside Hydrolases (GH) in 15 proteins; GlycosylTransferases (GT) in 22 proteins; Carbohydrate-Binding Modules (CBM) in 6 proteins

GH2
  U5A78_05660 [WRQ23600.1]
GH8
  U5A78_07970 [WRQ23999.1]
GH13
  U5A78_03075 [WRQ25014.1]
GH25+CBM50+CBM50+CBM50
  U5A78_10730 [WRQ24479.1]
GH32
  U5A78_08480 [WRQ24087.1]
GH36
  U5A78_07385 [WRQ23895.1]
GH65
  U5A78_09190 [WRQ24213.1]
  U5A78_06965 [WRQ23815.1]
GH73
  U5A78_08290 [WRQ24056.1]
  U5A78_09040 [WRQ24184.1]
  U5A78_09505 [WRQ24267.1]
  U5A78_09970 [WRQ24334.1]
GH73+CBM50+CBM50+CBM50+CBM50+CBM50
  U5A78_07220 [WRQ23863.1]
GH120
  U5A78_04770 [WRQ25297.1]
GHnc
  U5A78_10675 [WRQ24468.1]
GT2
  U5A78_06640 (fragment) [WRQ23756.1]
  U5A78_09610 [WRQ24281.1]
  U5A78_07965 [WRQ25483.1]
  U5A78_09585 [WRQ24276.1]
  U5A78_06630 [WRQ23755.1]
  U5A78_09595 [WRQ24278.1]
  U5A78_06610 [WRQ23751.1]
  U5A78_06625 [WRQ23754.1]
GT4
  U5A78_09705 [WRQ24299.1]
  U5A78_06835 (Asp1) [WRQ23792.1]
  U5A78_06840 [WRQ23793.1]
  U5A78_09710 [WRQ24300.1]
GT28
  U5A78_03860 (MurG) [WRQ25150.1]
GT32
  U5A78_06620 [WRQ23753.1]
GT51
  U5A78_00610 [WRQ24583.1]
  U5A78_10130 [WRQ24359.1]
GT111
  U5A78_09475 [WRQ24261.1]
GT113
  U5A78_10085 [WRQ24353.1]
  U5A78_09605 [WRQ24280.1]
GT119
  U5A78_04530 [WRQ25256.1]
  U5A78_03715 [WRQ25121.1]
GT125
  U5A78_09480 [WRQ24262.1]
CBM50
  U5A78_04875 [WRQ25316.1]
  U5A78_04145 [WRQ25184.1]
  U5A78_04415 [WRQ25235.1]
  U5A78_09840 [WRQ24310.1]